Fatty acid biosynthesis in Flavobacterium aquicola

Class: Lipid metabolism. Proteins placed by automatic annotation (unreviewed entries).

Member: enoyl-[acyl-carrier-protein] reductase (NADH) (EC 1.3.1.9); trans-2-enoyl-CoA reductase (NAD(+)) (EC 1.3.1.44). Genes: fabV (C8P67_104319, A0A3E0END0)
  a 2,3-saturated acyl-[ACP] + NAD(+) = a (2E)-enoyl-[ACP] + NADH + H(+) [RHEA:10240]
  a 2,3-saturated acyl-CoA + NAD(+) = a (2E)-enoyl-CoA + NADH + H(+) [RHEA:18177]
Member: beta-ketoacyl-[acyl-carrier-protein] synthase III (EC 2.3.1.180). Genes: fabH (C8P67_11837, A0A3E0DXZ8), fabH (C8P67_114117, A0A3E0E7P1)
  malonyl-[ACP] + acetyl-CoA + H(+) = 3-oxobutanoyl-[ACP] + CO2 + CoA [RHEA:12080]
Member: 3-oxoacyl-[acyl-carrier-protein] reductase (EC 1.1.1.100). Genes: C8P67_11132 (A0A3E0EEJ6)
  a (3R)-hydroxyacyl-[ACP] + NADP(+) = a 3-oxoacyl-[ACP] + NADPH + H(+) [RHEA:17397]
Member: beta-ketoacyl-[acyl-carrier-protein] synthase I (EC 2.3.1.41); beta-ketoacyl-[acyl-carrier-protein] synthase II (EC 2.3.1.179). Genes: C8P67_105206 (A0A3E0EMR9)
  a fatty acyl-[ACP] + malonyl-[ACP] + H(+) = a 3-oxoacyl-[ACP] + holo-[ACP] + CO2 [RHEA:22836]
  (9Z)-hexadecenoyl-[ACP] + malonyl-[ACP] + H(+) = 3-oxo-(11Z)-octadecenoyl-[ACP] + holo-[ACP] + CO2 [RHEA:55040]
Other members. Genes: C8P67_114118 (A0A3E0E3Z5), acpP (C8P67_105205, A0A3E0ENV9), acpP (C8P67_10166, A0A3E0ETU4)
